Pathway: Carbon fixation pathways in prokaryotes - Candidatus Arsenophonus lipoptenae
KEGG pathway asy00720
Organism: Candidatus Arsenophonus lipoptenae (Prokaryotes > Bacteria > Enterobacteria > Arsenophonus)
The steps and any description are KEGG's general ones. This genome's genes are matched to them by orthology.
Only part of this genome's gene assignments is listed here.
Class: Metabolism > Energy metabolism

Phosphate acetyltransferase-acetate kinase pathway, acetyl-CoA => acetate (module M00579, complete in this genome)
1. Acetyl-CoA <=> Acetyl phosphate. Acetyl-CoA + Orthophosphate <=> CoA + Acetyl phosphate (R00230, EC 2.3.1.8). Catalysed by phosphate acetyltransferase: pta (AUT07_00108).
2. Acetyl phosphate <=> Acetate. ATP + Acetate <=> ADP + Acetyl phosphate (R00315, EC 2.7.2.1). Catalysed by acetate kinase: ackA (AUT07_00109).

Further reactions
- Acetyl-CoA => Malonyl-CoA. ATP + Acetyl-CoA + HCO3- <=> ADP + Orthophosphate + Malonyl-CoA (R00742, EC 6.4.1.2). Catalysed by acetyl-CoA carboxylase, biotin carboxylase subunit: accC (AUT07_00422); acetyl-CoA carboxylase carboxyl transferase subunit alpha: accA (AUT07_00011); acetyl-CoA carboxylase carboxyl transferase subunit beta: accD (AUT07_00334); acetyl-CoA carboxylase biotin carboxyl carrier protein: accB (AUT07_00423).
- Oxaloacetate => (S)-Malate. (S)-Malate + NAD+ <=> Oxaloacetate + NADH + H+ (R00342, EC 1.1.1.37). Catalysed by malate dehydrogenase: mdh (AUT07_00614).
- Succinate => Succinyl-CoA. ATP + Succinate + CoA <=> ADP + Orthophosphate + Succinyl-CoA (R00405, EC 6.2.1.5). Catalysed by succinyl-CoA synthetase alpha subunit: sucD (AUT07_00318); succinyl-CoA synthetase beta subunit: sucC (AUT07_00317).
- 10-Formyltetrahydrofolate => 5,10-Methenyltetrahydrofolate. 5,10-Methenyltetrahydrofolate + H2O <=> 10-Formyltetrahydrofolate + H+ (R01655, EC 3.5.4.9). Catalysed by methylenetetrahydrofolate dehydrogenase (NADP+) / methenyltetrahydrofolate cyclohydrolase: folD (AUT07_00235).
- 5,10-Methenyltetrahydrofolate => 5,10-Methylenetetrahydrofolate. 5,10-Methylenetetrahydrofolate + NADP+ <=> 5,10-Methenyltetrahydrofolate + NADPH (R01220, EC 1.5.1.5). Catalysed by methylenetetrahydrofolate dehydrogenase (NADP+) / methenyltetrahydrofolate cyclohydrolase: folD.

Modules complete in this genome
- Phosphate acetyltransferase-acetate kinase pathway, acetyl-CoA => acetate (M00579)
